# Chromatin organisation > DNA methylation > RNA-directed DNA methylation (RdDM) pathway > RNA polymerase-V auxiliary factor (KTF1/SPT5L)

Organism: Lotus japonicus
Source: MapMan bin assignment (PLAZA 5.0)

Genes assigned to this bin (1):
- Lj5g0010311

Identifier: 12.5.1.5
Parent bin: Chromatin organisation > DNA methylation > RNA-directed DNA methylation (RdDM) pathway
